A KEGG organism pathway
Organism: Leptopilina heterotoma (Eukaryotes > Animals > Insects > Hymenoptera)
Derived from the reference map by orthology, which does not show that the pathway is active here.

[Reaction sequence 1 (genes listed for only part of it)]
1) D-Ribulose 1,5-bisphosphate => 2-Phosphoglycolate + 3-Phospho-D-glycerate. Reaction R03140. No gene is listed for this step.
2) 2-Phosphoglycolate => Glycolate. Reaction R01334. No gene is listed for this step.
3) Glycolate + Oxygen <=> Glyoxylate + Hydrogen peroxide (R00475, EC 1.1.3.15). Catalysed by (S)-2-hydroxy-acid oxidase: 122506877, 122506879.
4) Hydrogen peroxide => Oxygen. 2 Hydrogen peroxide <=> Oxygen + 2 H2O (R00009, EC 1.11.1.6). Catalysed by catalase: Cat (122505456), 122512119.
5) From the product of step 3: Glyoxylate + L-Glutamate => 2-Oxoglutarate + Glycine. Glycine + 2-Oxoglutarate <=> Glyoxylate + L-Glutamate (R00372, EC 2.6.1.44). Catalysed by alanine-glyoxylate transaminase / serine-glyoxylate transaminase / serine-pyruvate transaminase: Agxt (122512667).
Alternative to step 5: Glyoxylate => Glycine. L-Alanine + Glyoxylate <=> Pyruvate + Glycine (R00369, EC 2.6.1.44). Catalysed by alanine-glyoxylate transaminase / serine-glyoxylate transaminase / serine-pyruvate transaminase: Agxt.
6) Glycine => L-Serine. 5,10-Methylenetetrahydrofolate + Glycine + H2O <=> Tetrahydrofolate + L-Serine (R00945, EC 2.1.2.1). Catalysed by glycine hydroxymethyltransferase: Shmt (122504390).
7) L-Serine + Glyoxylate <=> Hydroxypyruvate + Glycine (R00588, EC 2.6.1.45). Catalysed by alanine-glyoxylate transaminase / serine-glyoxylate transaminase / serine-pyruvate transaminase: Agxt.
8) Hydroxypyruvate => D-Glycerate. D-Glycerate + NAD+ <=> Hydroxypyruvate + NADH + H+ (R01388, EC 1.1.1.81). Catalysed by glyoxylate/hydroxypyruvate reductase: 122512659. Alternatively: D-Glycerate + NADP+ <=> Hydroxypyruvate + NADPH + H+ (R01392, EC 1.1.1.79, 1.1.1.81). Catalysed by glyoxylate/hydroxypyruvate reductase: 122512659.
9) D-Glycerate => 3-Phospho-D-glycerate. Reaction R01514. No gene is listed for this step.
10) From the product of step 7: Glycine => Ammonia. Glycine + Tetrahydrofolate + NAD+ <=> 5,10-Methylenetetrahydrofolate + Ammonia + CO2 + NADH + H+ (R01221, EC 1.4.1.27). Catalysed by glycine cleavage system P protein (glycine dehydrogenase): 122507107; dihydrolipoyl dehydrogenase: 122497844; glycine cleavage system T protein (aminomethyltransferase): 122502804; glycine cleavage system H protein: ppl (122498990).

[Reaction sequence 2 (genes listed for only part of it)]
1) Acetyl-CoA + Oxaloacetate <=> Citrate. Citrate + CoA <=> Acetyl-CoA + H2O + Oxaloacetate (R00351, EC 2.3.3.1). Catalysed by citrate synthase: kdn (122497849).
2) Citrate <=> cis-Aconitate. Citrate <=> cis-Aconitate + H2O (R01325, EC 4.2.1.3). Catalysed by aconitate hydratase: 122498903, 122504756.
3) cis-Aconitate <=> Isocitrate. Isocitrate <=> cis-Aconitate + H2O (R01900, EC 4.2.1.3). Catalysed by aconitate hydratase: 122498903, 122504756.
4) Isocitrate => Glyoxylate. Reaction R00479. No gene is listed for this step.
5) Acetyl-CoA + Glyoxylate => (S)-Malate. Reaction R00472 or R00473 then R10612. No gene is listed for this step.
6) (S)-Malate <=> Oxaloacetate. (S)-Malate + NAD+ <=> Oxaloacetate + NADH + H+ (R00342, EC 1.1.1.37). Catalysed by malate dehydrogenase: Mdh1 (122502844); malate dehydrogenase: Mdh2 (122511337), 122503773, 122510638.

[Further reactions]
Acetyl-CoA => Acetoacetyl-CoA. 2 Acetyl-CoA <=> CoA + Acetoacetyl-CoA (R00238, EC 2.3.1.9). Catalysed by acetyl-CoA C-acetyltransferase: Acat2 (122512768), Acat1 (122512262).
Glycolate <=> Glyoxylate. Glycolate + NADP+ <=> Glyoxylate + NADPH + H+ (R00465, EC 1.1.1.79). Catalysed by glyoxylate/hydroxypyruvate reductase: 122512659.
L-Glutamate => L-Glutamine. ATP + L-Glutamate + Ammonia <=> ADP + Orthophosphate + L-Glutamine (R00253, EC 6.3.1.2). Catalysed by glutamine synthetase: Gs2 (122505519).
Hydroxypyruvate <=> 2-Hydroxy-3-oxopropanoate (R01394, EC 5.3.1.22). Catalysed by hydroxypyruvate isomerase: Gip (122499064).
Acetate => Acetyl-CoA. ATP + Acetate + CoA <=> AMP + Diphosphate + Acetyl-CoA (R00235, EC 6.2.1.1). Catalysed by acetyl-CoA synthetase: AcCoAS (122499117).
N-Formylderivatives => Formate. L-Formylkynurenine + H2O <=> Formate + L-Kynurenine (R01959, EC 3.5.1.9). Catalysed by arylformamidase: KFase (122507020).

[Compounds on the reference map, across all species]
Oxygen; CO2; Ammonia; Pyruvate; Acetyl-CoA; L-Glutamate; 2-Oxoglutarate; Hydrogen peroxide; Acetate; Oxaloacetate; Glycine; Succinate; Glyoxylate; Formate; L-Glutamine; L-Serine; Succinyl-CoA; Propanoyl-CoA; Glycerone phosphate; Butanoyl-CoA; (S)-Malate; Citrate; Glycolate; Hydroxypyruvate; 3-Phospho-D-glycerate; Oxalate; D-Glycerate; Glycolaldehyde; Isocitrate; Oxalyl-CoA; Acetoacetyl-CoA; cis-Aconitate; meso-Tartaric acid; 2-Phospho-D-glycerate; (S)-Methylmalonyl-CoA; Formyl-CoA; Crotonoyl-CoA; Pentanoyl-CoA; (R,R)-Tartaric acid; Dihydroxyfumarate; 2-Phosphoglycolate; 4-Hydroxy-2-oxoglutarate; 2-Hydroxy-3-oxopropanoate; D-Ribulose 1,5-bisphosphate; (R)-Methylmalonyl-CoA; Ethylene glycol; Mesaconate; 3-Ethylmalate; 3-Oxalomalate; 3-Propylmalate; Formyl phosphate; 2-Hydroxy-3-oxoadipate; 2-Hydroxy-3-oxosuccinate; trans-2,3-Epoxysuccinate; (R)-3-Hydroxybutanoyl-CoA; L-threo-3-Methylaspartate; L-Malyl-CoA; L-erythro-3-Methylmalyl-CoA; 2-Methylfumaryl-CoA; N-Formylderivatives; (2S)-Ethylmalonyl-CoA; (2S)-Methylsuccinyl-CoA; (2R)-Ethylmalonyl-CoA; D-Ribulose 1-phosphate

This pathway is Glyoxylate and dicarboxylate metabolism - Leptopilina heterotoma.
KEGG pathway lht00630
Class: Metabolism > Carbohydrate metabolism

[Modules complete in this genome]
Glycine cleavage system (M00621)

[Related pathways]
Glycolysis / Gluconeogenesis; Citrate cycle (TCA cycle); Pentose phosphate pathway; Ascorbate and aldarate metabolism; Fatty acid degradation; Purine metabolism; Alanine, aspartate and glutamate metabolism; Glycine, serine and threonine metabolism; Pyruvate metabolism; Vitamin B6 metabolism; Nitrogen metabolism
